ecModel_batch (Yeast-Species-GEMs, ec_Kluyveromyces_marxianus_GEM): Pyrimidine metabolism
Organism: Kluyveromyces marxianus
82 reactions and 30 genes.

1. ATPase, cytosolic (r_0227), EC 3.6.1.5, 3.6.3.6
   ATP [cytoplasm] + H2O [cytoplasm] → ADP [cytoplasm] + H+ [extracellular] + phosphate [cytoplasm]
   Genes: YND1 [W0TC99_KLUMD]

2. carbamoyl-phosphate synthase (glutamine-hydrolysing) (r_0250), EC 2.1.3.2, 6.3.5.5
   2 ATP + bicarbonate + H2O + L-glutamine → 2 ADP + carbamoyl phosphate + 2 H+ + L-glutamate + phosphate  (cytoplasm)
   Genes: URA2 [W0TK04_KLUMD] and CPA2 [YJR109C] and CPA1 [W0TD58_KLUMD]

3. aspartate carbamoyltransferase (r_0214), EC 2.1.3.2, 6.3.5.5
   carbamoyl phosphate + L-aspartate → H+ + N-carbamoyl-L-aspartate + phosphate  (cytoplasm)
   Genes: URA2 [W0TK04_KLUMD]

4. dihydroorotase (reversible) (r_0349_REV), EC 3.5.2.3
   H+ + N-carbamoyl-L-aspartate → (S)-dihydroorotate + H2O  (cytoplasm)
   Genes: URA4 [W0T4C3_KLUMD]

5. dihydroorotase (r_0349), EC 3.5.2.3
   (S)-dihydroorotate + H2O → H+ + N-carbamoyl-L-aspartate  (cytoplasm)
   Genes: URA4 [W0T4C3_KLUMD]

6. dihydoorotic acid dehydrogenase (No1) (r_0453No1)
   (S)-dihydroorotate + fumarate + 3.268e-05 prot_W0T8P2 → orotate + succinate  (cytoplasm)
   Genes: URA1 [W0T8P2_KLUMD]

7. orotate phosphoribosyltransferase (reversible) (r_0820_REV), EC 2.4.2.10
   orotate + PRPP → diphosphate + orotidine 5'-(dihydrogen phosphate)  (cytoplasm)
   Genes: URA5 [YML106W] or URA10 [W0T7Y5_KLUMD]

8. orotate phosphoribosyltransferase (r_0820), EC 2.4.2.10
   diphosphate + orotidine 5'-(dihydrogen phosphate) → orotate + PRPP  (cytoplasm)
   Genes: URA5 [YML106W] or URA10 [W0T7Y5_KLUMD]

9. uracil phosphoribosyltransferase (r_1074), EC 2.4.2.9
   PRPP + uracil → diphosphate + UMP  (cytoplasm)
   Genes: FUR1 [W0T443_KLUMD]

10. UMP kinase (No1) (r_1072No1)
   ATP + UMP + 1.2801e-06 prot_W0TE67 → ADP + UDP  (cytoplasm)
   Genes: URA6 [W0TE67_KLUMD]

11. orotidine-5'-phosphate decarboxylase (No1) (r_0821No1)
   H+ + orotidine 5'-(dihydrogen phosphate) + 4.8733e-07 prot_W0T5N9 → CO2 + UMP  (cytoplasm)
   Genes: URA3 [W0T5N9_KLUMD]

12. cytosine deaminase (r_0318), EC 3.5.4.1
   cytosine + H+ + H2O → ammonium + uracil  (cytoplasm)
   Genes: FCY1 [W0TGY4_KLUMD]

13. nucleoside diphosphatase (r_0788), EC 3.6.1.5
   ADP + H2O → AMP + H+ + phosphate  (cytoplasm)
   Genes: YND1 [W0TC99_KLUMD]

14. nucleoside diphosphatase (r_0789), EC 3.6.1.5
   GDP + H2O → GMP + H+ + phosphate  (cytoplasm)
   Genes: YND1 [W0TC99_KLUMD]

15. nucleoside diphosphatase (r_0790), EC 3.6.1.5
   H2O + UDP → H+ + phosphate + UMP  (cytoplasm)
   Genes: YND1 [W0TC99_KLUMD]

16. nucleoside triphosphatase (r_0804), EC 3.6.1.5
   GTP + H2O → GDP + H+ + phosphate  (cytoplasm)
   Genes: FUN12 [W0TFA6_KLUMD] or DNM1 [W0T677_KLUMD] or YND1 [W0TC99_KLUMD]

17. cytidine deaminase (No1) (r_0314No1)
   cytidine + H+ + H2O + 5.787e-05 prot_W0TGH7 → ammonium + uridine  (cytoplasm)
   Genes: CDD1 [W0TGH7_KLUMD]

18. uridine hydrolase (r_4045), EC 3.2.2.3
   H2O + uridine → D-ribose + uracil  (cytoplasm)
   Genes: URH1 [W0T754_KLUMD]

19. uridine kinase (ATP:uridine) (arm) (arm_r_1077)
   ATP + uridine → pmet_r_1077  (cytoplasm)
   Genes: DAS2 [W0TCY7_KLUMD] or URK1 [W0TEH1_KLUMD]

20. uridine kinase (ATP:uridine) (No1) (r_1077No1)
   pmet_r_1077 + 8.6806e-05 prot_W0TCY7 → ADP + H+ + UMP  (cytoplasm)
   Genes: DAS2 [W0TCY7_KLUMD]

21. uridine kinase (ATP:uridine) (No2) (r_1077No2)
   8.6806e-05 prot_W0TEH1 + pmet_r_1077 → ADP + H+ + UMP  (cytoplasm)
   Genes: URK1 [W0TEH1_KLUMD]

22. uridine kinase (GTP:uridine) (arm) (arm_r_1078)
   GTP + uridine → pmet_r_1078  (cytoplasm)
   Genes: DAS2 [W0TCY7_KLUMD] or URK1 [W0TEH1_KLUMD]

23. uridine kinase (GTP:uridine) (No1) (r_1078No1)
   8.6806e-05 prot_W0TCY7 + pmet_r_1078 → GDP + H+ + UMP  (cytoplasm)
   Genes: DAS2 [W0TCY7_KLUMD]

24. uridine kinase (GTP:uridine) (No2) (r_1078No2)
   8.6806e-05 prot_W0TEH1 + pmet_r_1078 → GDP + H+ + UMP  (cytoplasm)
   Genes: URK1 [W0TEH1_KLUMD]

25. cytidine kinase (GTP) (No1) (r_0315No1)
   cytidine + GTP + 8.6806e-05 prot_W0TEH1 → CMP + GDP + H+  (cytoplasm)
   Genes: URK1 [W0TEH1_KLUMD]

26. deoxycytidine deaminase (No1) (r_0329No1)
   deoxycytidine + H+ + H2O + 5.787e-05 prot_W0TGH7 → 2'-deoxyuridine + ammonium  (cytoplasm)
   Genes: CDD1 [W0TGH7_KLUMD]

27. nucleoside diphosphate kinase (No1) (r_0800No1)
   ATP + GDP + 1.0522e-06 prot_W0T4F5 → ADP + GTP  (cytoplasm)
   Genes: YNK1 [W0T4F5_KLUMD]

28. nucleoside-diphosphate kinase (ATP:UDP) (No1) (r_0811No1)
   ATP + UDP + 1.0522e-06 prot_W0T4F5 → ADP + UTP  (cytoplasm)
   Genes: YNK1 [W0T4F5_KLUMD]

29. nucleoside triphosphatase (r_0805), EC 3.6.1.5
   H2O + UTP → H+ + phosphate + UDP  (cytoplasm)
   Genes: YND1 [W0TC99_KLUMD]

30. CTP synthase (glutamine) (No1) (r_0306No1)
   ATP + H2O + L-glutamine + UTP + 1.9841e-05 prot_W0TIH4 → ADP + CTP + 2 H+ + L-glutamate + phosphate  (cytoplasm)
   Genes: URA7 [W0TIH4_KLUMD]

31. nucleoside triphosphatase (r_0806), EC 3.6.1.5
   CTP + H2O → CDP + H+ + phosphate  (cytoplasm)
   Genes: YND1 [W0TC99_KLUMD]

32. nucleoside diphosphatase (r_0792), EC 3.6.1.5
   CDP + H2O → CMP + H+ + phosphate  (cytoplasm)
   Genes: YND1 [W0TC99_KLUMD]

33. nucleoside diphosphate kinase (No1) (r_0795No1)
   ATP + CDP + 1.0522e-06 prot_W0T4F5 → ADP + CTP  (cytoplasm)
   Genes: YNK1 [W0T4F5_KLUMD]

34. ribonucleotide reductase (arm) (arm_r_0976)
   CDP + TRX1 → pmet_r_0976  (cytoplasm)
   Genes: RNR1 [W0TG25_KLUMD] or RNR3 [YIL066C] or RNR2 [W0TBL9_KLUMD]

35. ribonucleotide reductase (No1) (r_0976No1)
   0.00095785 prot_W0TG25 + pmet_r_0976 → dCDP + H2O + TRX1 disulphide  (cytoplasm)
   Genes: RNR1 [W0TG25_KLUMD]

36. nucleoside diphosphate kinase (No1) (r_0797No1)
   ATP + dCDP + 1.0522e-06 prot_W0T4F5 → ADP + dCTP  (cytoplasm)
   Genes: YNK1 [W0T4F5_KLUMD]

37. dCTP deaminase (r_0327), EC 3.5.4.12
   dCTP + H+ + H2O → ammonium + dUTP  (cytoplasm)
   Genes: DCD1 [W0T704_KLUMD]

38. dUTP diphosphatase (No1) (r_0364No1)
   dUTP + H2O + 6.1866e-07 prot_W0T6V3 → diphosphate + dUMP + H+  (cytoplasm)
   Genes: HAM1 [W0T6V3_KLUMD]

39. thymidylate synthase (r_1045), EC 2.1.1.45
   5,10-methylenetetrahydrofolate + dUMP → dihydrofolic acid + dTMP  (cytoplasm)
   Genes: CDC21 [W0T5E0_KLUMD]

40. dTMP kinase (r_0363), EC 2.7.4.9
   ATP + dTMP → ADP + dTDP  (cytoplasm)
   Genes: CDC8 [W0TBV7_KLUMD]

41. nucleoside diphosphate kinase (No1) (r_0799No1)
   ATP + dTDP + 2.0886e-05 prot_W0T4F5 → ADP + dTTP  (cytoplasm)
   Genes: YNK1 [W0T4F5_KLUMD]

42. dCMP deaminase (reversible) (r_0326_REV), EC 3.5.4.12
   ammonium + dUMP → dCMP + H+ + H2O  (cytoplasm)
   Genes: DCD1 [W0T704_KLUMD]

43. dCMP deaminase (r_0326), EC 3.5.4.12
   dCMP + H+ + H2O → ammonium + dUMP  (cytoplasm)
   Genes: DCD1 [W0T704_KLUMD]

44. uridylate kinase (dUMP) (No1) (r_1079No1)
   ATP + dUMP + 4.7893e-05 prot_W0TE67 → ADP + dUDP  (cytoplasm)
   Genes: URA6 [W0TE67_KLUMD]

45. nucleoside diphosphate kinase (No1) (r_0803No1)
   ATP + dUDP + 1.0522e-06 prot_W0T4F5 → ADP + dUTP  (cytoplasm)
   Genes: YNK1 [W0T4F5_KLUMD]

46. nucleoside diphosphate kinase (reversible) (No1) (r_0803_REVNo1)
   ADP + dUTP + 2.0886e-05 prot_W0T4F5 → ATP + dUDP  (cytoplasm)
   Genes: YNK1 [W0T4F5_KLUMD]

47. ribonucleotide reductase (No2) (r_0976No2)
   0.00095785 prot_W0TBL9 + pmet_r_0976 → dCDP + H2O + TRX1 disulphide  (cytoplasm)
   Genes: RNR2 [W0TBL9_KLUMD]

48. CTP synthase (NH3) (No1) (r_0307No1)
   ammonium + ATP + UTP + 1.9841e-05 prot_W0TIH4 → ADP + CTP + 2 H+ + phosphate  (cytoplasm)
   Genes: URA7 [W0TIH4_KLUMD]

49. purine-nucleoside phosphorylase (No1) (r_0943No1)
   nicotinamide ribose + phosphate + 4.9603e-06 prot_W0T7Y2 + 4.9603e-06 prot_W0T754 + 4.9603e-06 prot_W0TEM5 → alpha-D-ribose 1-phosphate(2-) + H+ + nicotinamide  (cytoplasm)
   Genes: URH1 [W0T754_KLUMD] and MEU1 [W0T7Y2_KLUMD] and PNP1 [W0TEM5_KLUMD]

50. guanosine phosphorylase (reversible) (No1) (r_0949_REVNo1)
   alpha-D-ribose 1-phosphate(2-) + guanine + 1.7581e-06 prot_W0TEM5 → guanosine + phosphate  (cytoplasm)
   Genes: PNP1 [W0TEM5_KLUMD]

51. guanosine phosphorylase (No1) (r_0949No1)
   guanosine + phosphate + 4.7081e-06 prot_W0TEM5 → alpha-D-ribose 1-phosphate(2-) + guanine  (cytoplasm)
   Genes: PNP1 [W0TEM5_KLUMD]

52. inosine phosphorylase (reversible) (No1) (r_0951_REVNo1)
   alpha-D-ribose 1-phosphate(2-) + hypoxanthine + 2.1872e-06 prot_W0TEM5 → inosine + phosphate  (cytoplasm)
   Genes: PNP1 [W0TEM5_KLUMD]

53. inosine phosphorylase (No1) (r_0951No1)
   inosine + phosphate + 2.3343e-06 prot_W0TEM5 → alpha-D-ribose 1-phosphate(2-) + hypoxanthine  (cytoplasm)
   Genes: PNP1 [W0TEM5_KLUMD]

54. ribonucleotide reductase (arm) (arm_r_0974)
   ADP + TRX1 → pmet_r_0974  (cytoplasm)
   Genes: RNR1 [W0TG25_KLUMD] or RNR3 [YIL066C] or RNR2 [W0TBL9_KLUMD]

55. ribonucleotide reductase (No1) (r_0974No1)
   pmet_r_0974 + 0.00095785 prot_W0TG25 → dADP + H2O + TRX1 disulphide  (cytoplasm)
   Genes: RNR1 [W0TG25_KLUMD]

56. nucleoside diphosphate kinase (No1) (r_0796No1)
   ATP + dADP + 1.0522e-06 prot_W0T4F5 → ADP + dATP  (cytoplasm)
   Genes: YNK1 [W0T4F5_KLUMD]

57. ribonucleotide reductase (No2) (r_0974No2)
   pmet_r_0974 + 0.00095785 prot_W0TBL9 → dADP + H2O + TRX1 disulphide  (cytoplasm)
   Genes: RNR2 [W0TBL9_KLUMD]

58. ribonucleotide reductase (arm) (arm_r_0975)
   ADP + TRX1 → pmet_r_0975  (nucleus)
   Genes: RNR1 [W0TG25_KLUMD] or RNR3 [YIL066C] or RNR2 [W0TBL9_KLUMD]

59. ribonucleotide reductase (No1) (r_0975No1)
   0.00095785 prot_W0TG25 [cytoplasm] + pmet_r_0975 [nucleus] → dADP [nucleus] + H2O [nucleus] + TRX1 disulphide [nucleus]
   Genes: RNR1 [W0TG25_KLUMD]

60. ribonucleotide reductase (No2) (r_0975No2)
   0.00095785 prot_W0TBL9 [cytoplasm] + pmet_r_0975 [nucleus] → dADP [nucleus] + H2O [nucleus] + TRX1 disulphide [nucleus]
   Genes: RNR2 [W0TBL9_KLUMD]

61. ribonucleotide reductase (arm) (arm_r_0977)
   CDP + TRX1 → pmet_r_0977  (nucleus)
   Genes: RNR1 [W0TG25_KLUMD] or RNR3 [YIL066C] or RNR2 [W0TBL9_KLUMD]

62. ribonucleotide reductase (No1) (r_0977No1)
   0.00095785 prot_W0TG25 [cytoplasm] + pmet_r_0977 [nucleus] → dCDP [nucleus] + H2O [nucleus] + TRX1 disulphide [nucleus]
   Genes: RNR1 [W0TG25_KLUMD]

63. ribonucleotide reductase (No2) (r_0977No2)
   0.00095785 prot_W0TBL9 [cytoplasm] + pmet_r_0977 [nucleus] → dCDP [nucleus] + H2O [nucleus] + TRX1 disulphide [nucleus]
   Genes: RNR2 [W0TBL9_KLUMD]

64. ribonucleotide reductase (arm) (arm_r_0978)
   GDP + TRX1 → pmet_r_0978  (cytoplasm)
   Genes: RNR1 [W0TG25_KLUMD] or RNR3 [YIL066C] or RNR2 [W0TBL9_KLUMD]

65. ribonucleotide reductase (No1) (r_0978No1)
   0.00095785 prot_W0TG25 + pmet_r_0978 → dGDP + H2O + TRX1 disulphide  (cytoplasm)
   Genes: RNR1 [W0TG25_KLUMD]

66. nucleoside diphosphate kinase (No1) (r_0798No1)
   ATP + dGDP + 1.0522e-06 prot_W0T4F5 → ADP + dGTP  (cytoplasm)
   Genes: YNK1 [W0T4F5_KLUMD]

67. ribonucleotide reductase (No2) (r_0978No2)
   0.00095785 prot_W0TBL9 + pmet_r_0978 → dGDP + H2O + TRX1 disulphide  (cytoplasm)
   Genes: RNR2 [W0TBL9_KLUMD]

68. ribonucleotide reductase (arm) (arm_r_0979)
   GDP + TRX1 → pmet_r_0979  (nucleus)
   Genes: RNR1 [W0TG25_KLUMD] or RNR3 [YIL066C] or RNR2 [W0TBL9_KLUMD]

69. ribonucleotide reductase (No1) (r_0979No1)
   0.00095785 prot_W0TG25 [cytoplasm] + pmet_r_0979 [nucleus] → dGDP [nucleus] + H2O [nucleus] + TRX1 disulphide [nucleus]
   Genes: RNR1 [W0TG25_KLUMD]

70. ribonucleotide reductase (No2) (r_0979No2)
   0.00095785 prot_W0TBL9 [cytoplasm] + pmet_r_0979 [nucleus] → dGDP [nucleus] + H2O [nucleus] + TRX1 disulphide [nucleus]
   Genes: RNR2 [W0TBL9_KLUMD]

71. UMP kinase (No1) (r_1073No1)
   ATP [nucleus] + UMP [nucleus] + 1.2801e-06 prot_W0TE67 [cytoplasm] → ADP [nucleus] + UDP [nucleus]
   Genes: URA6 [W0TE67_KLUMD]

72. uridylate kinase (dUMP) (No1) (r_1080No1)
   ATP [nucleus] + dUMP [nucleus] + 4.7893e-05 prot_W0TE67 [cytoplasm] → ADP [nucleus] + dUDP [nucleus]
   Genes: URA6 [W0TE67_KLUMD]

73. L-allo-threonine dehydrogenase (r_0676), EC 1.1.1.381
   L-allothreonine + NADP(+) → H+ + L-2-amino-3-oxobutanoate + NADPH  (cytoplasm)
   Genes: YMR226C [W0TC15_KLUMD]

74. L-allo-threonine dehydrogenase (reversible) (r_0676_REV), EC 1.1.1.381
   H+ + L-2-amino-3-oxobutanoate + NADPH → L-allothreonine + NADP(+)  (cytoplasm)
   Genes: YMR226C [W0TC15_KLUMD]

75. L-serine dehydrogenase (r_0690), EC 1.1.1.381
   L-serine + NADP(+) → H+ + L-alpha-formylglycine + NADPH  (cytoplasm)
   Genes: YMR226C [W0TC15_KLUMD]

76. nucleoside diphosphatase (r_0793), EC 3.6.1.5
   H2O + IDP → H+ + IMP + phosphate  (cytoplasm)
   Genes: YND1 [W0TC99_KLUMD]

77. nucleoside triphosphatase (r_0807), EC 3.6.1.5
   H2O + ITP → H+ + IDP + phosphate  (cytoplasm)
   Genes: YND1 [W0TC99_KLUMD]

78. nucleoside diphosphate kinase (No1) (r_0801No1)
   ATP + IDP + 1.0522e-06 prot_W0T4F5 → ADP + ITP  (cytoplasm)
   Genes: YNK1 [W0T4F5_KLUMD]

79. nucleoside diphosphate kinase (No1) (r_0802No1)
   ATP + dIDP + 1.0522e-06 prot_W0T4F5 → ADP + dITP  (cytoplasm)
   Genes: YNK1 [W0T4F5_KLUMD]

80. nucleoside diphosphate kinase (reversible) (No1) (r_0802_REVNo1)
   ADP + dITP + 2.0886e-05 prot_W0T4F5 → ATP + dIDP  (cytoplasm)
   Genes: YNK1 [W0T4F5_KLUMD]

81. guanosine phosphorylase (No1) (r_0950No1)
   guanosine [mitochondrion] + phosphate [mitochondrion] + 4.7081e-06 prot_W0TEM5 [cytoplasm] → alpha-D-ribose 1-phosphate(2-) [mitochondrion] + guanine [mitochondrion]
   Genes: PNP1 [W0TEM5_KLUMD]

82. guanosine phosphorylase (reversible) (No1) (r_0950_REVNo1)
   alpha-D-ribose 1-phosphate(2-) [mitochondrion] + guanine [mitochondrion] + 1.7581e-06 prot_W0TEM5 [cytoplasm] → guanosine [mitochondrion] + phosphate [mitochondrion]
   Genes: PNP1 [W0TEM5_KLUMD]

Genes: URA2, YND1, CPA2, CPA1, FCY1, DCD1, URA4, CDC8, YMR226C, FUN12, DNM1, URA5, URA10, CDC21, FUR1, URH1, URA7, CDD1, URK1, HAM1, URA1, YNK1, URA3, MEU1, PNP1, RNR1, RNR3, RNR2, URA6, DAS2